# Nucleotide excision repair - Calothrix sp. NIES-2098
KEGG pathway caln03420
Organism: Calothrix sp. NIES-2098 (Prokaryotes > Bacteria > Cyanobacteriota > Calothrix)
Genes are placed on KEGG's reference pathway by orthology. The organism may not use every step.
Class: Genetic Information Processing > Replication and repair

[Genes]
  NIES2098_23320: transcriptional-repair coupling factor [K03723; EC 5.6.2.4]
  NIES2098_57700: excinuclease ABC subunit A [K03701]
  uvrB (NIES2098_68630): excinuclease ABC subunit B [K03702]
  uvrC (NIES2098_55310): excinuclease ABC subunit C [K03703]
  NIES2098_70370: UvrD/REP helicase [K03657; EC 5.6.2.4]
  NIES2098_09010: ATP-dependent DNA helicase PcrA [K03657; EC 5.6.2.4]
  NIES2098_00220: DNA ligase, NAD-dependent [K01972; EC 6.5.1.2]
